Pathway: Bacterial chemotaxis - Pseudoalteromonas sp. MT33b
KEGG pathway psmb02030
Organism: Pseudoalteromonas sp. MT33b (Prokaryotes > Bacteria > other Gammaproteobacteria > Pseudoalteromonas)
Projected from a reference pathway through KEGG orthologs, so not all of it need apply to this organism.
Class: Cellular Processes > Cell motility

Chemotaxis is the process by which cells sense chemical gradients in their environment and then move towards more favorable conditions. In chemotaxis, events at the receptors control autophosphorylation of the CheA histidine kinase, and the phosphohistidine is the substrate for the response regulator CheY, which catalyzes the transfer of the phosphoryl group to a conserved aspartate. The resulting CheY-P can interact with the switch mechanism in the motor. This interaction causes a change in behavior, such as in direction or speed of rotation of flagella.

## Interactions and regulation (reference wiring, genes placed by orthology)
* H3302_04530 [cheA]/H3302_15040 [cheA] activates cheY group (cheY, H3302_07795 [cheY], H3302_10740 [cheY], H3302_15045 [cheY], H3302_16890 [cheY]), H3302_04535 [cheB]/H3302_15015 [cheB] and H3302_00825 [cheV]/H3302_04295 [cheV] by phosphorylation.
* H3302_04535 [cheB]/H3302_15015 [cheB] activates and inhibits H3302_00155 [mcp] group (H3302_00155 [mcp], H3302_00655 [mcp], H3302_01150 [mcp], H3302_02460 [mcp], H3302_02590 [mcp], H3302_05230 [mcp], H3302_10515 [mcp], H3302_12265 [mcp], H3302_13055 [mcp], H3302_13875 [mcp], H3302_14110 [mcp], H3302_15030 [mcp], H3302_17175 [mcp], H3302_17815 [mcp], H3302_18130 [mcp], H3302_18530 [mcp], H3302_18575 [mcp], H3302_18600 [mcp], H3302_19445 [mcp]) and H3302_10630 [aer]/H3302_16600 [aer] by demethylation.
* H3302_10630 [aer]/H3302_16600 [aer] activates the complex of H3302_04555 [cheW]/H3302_04560 [cheW]/H3302_15035 [cheW] + H3302_04530 [cheA]/H3302_15040 [cheA].
* H3302_00155 [mcp] group activates the complex of H3302_04555 [cheW]/H3302_04560 [cheW]/H3302_15035 [cheW] + H3302_04530 [cheA]/H3302_15040 [cheA].
* cheY group acts indirectly on the complex of fliN + fliM + fliG.
* The complex of fliN + fliM + fliG acts indirectly on the complex of pomA/H3302_04540 [motA] + H3302_04545 [motB]/H3302_12125 [motB].
* cheD activates H3302_00155 [mcp] group and H3302_10630 [aer]/H3302_16600 [aer].
* H3302_04300 [cheR]/H3302_15025 [cheR] activates and inhibits H3302_00155 [mcp] group and H3302_10630 [aer]/H3302_16600 [aer] by methylation.
* H3302_04525 [cheZ] inhibits cheY group by dephosphorylation.
* H3302_01995 [cheX] inhibits cheY group by dephosphorylation.
* fliN inhibits cheY group by dephosphorylation.

## Genes
* H3302_00155: methyl-accepting chemotaxis protein [K03406]
* H3302_00655: methyl-accepting chemotaxis protein [K03406]
* H3302_00825: two-component system, chemotaxis family, chemotaxis protein CheV [K03415]
* H3302_01150: methyl-accepting chemotaxis protein [K03406]
* H3302_01995: chemotaxis protein CheX [K03409]
* H3302_02460: methyl-accepting chemotaxis protein [K03406]
* H3302_02590: methyl-accepting chemotaxis protein [K03406]
* H3302_04295: two-component system, chemotaxis family, chemotaxis protein CheV [K03415]
* H3302_04300: chemotaxis protein methyltransferase CheR [K00575; EC 2.1.1.80]
* fliG (H3302_04435): flagellar motor switch protein FliG [K02410]
* fliM (H3302_04465): flagellar motor switch protein FliM [K02416]
* fliN (H3302_04470): flagellar motor switch protein FliN [K02417]
* cheY (H3302_04520): chemotaxis response regulator CheY [K03413]
* H3302_04525: chemotaxis protein CheZ [K03414]
* H3302_04530: two-component system, chemotaxis family, sensor kinase CheA [K03407; EC 2.7.13.3]
* H3302_04535: two-component system, chemotaxis family, protein-glutamate methylesterase/glutaminase [K03412; EC 3.1.1.61, 3.5.1.44]
* H3302_04540: chemotaxis protein MotA [K02556]
* H3302_04545: chemotaxis protein MotB [K02557]
* H3302_04555: purine-binding chemotaxis protein CheW [K03408]
* H3302_04560: purine-binding chemotaxis protein CheW [K03408]
* H3302_05230: methyl-accepting chemotaxis protein [K03406]
* H3302_07795: two-component system, chemotaxis family, chemotaxis protein CheY [K03413]
* H3302_10515: methyl-accepting chemotaxis protein [K03406]
* H3302_10630: aerotaxis receptor [K03776]
* H3302_10740: two-component system, chemotaxis family, chemotaxis protein CheY [K03413]
* H3302_12125: chemotaxis protein MotB [K02557]
* pomA (H3302_12130): flagellar motor protein PomA [K02556]
* H3302_12265: methyl-accepting chemotaxis protein [K03406]
* H3302_13055: methyl-accepting chemotaxis protein [K03406]
* H3302_13875: methyl-accepting chemotaxis protein [K03406]
* H3302_14110: methyl-accepting chemotaxis protein [K03406]
* H3302_15015: two-component system, chemotaxis family, protein-glutamate methylesterase/glutaminase [K03412; EC 3.1.1.61, 3.5.1.44]
* cheD (H3302_15020): chemoreceptor glutamine deamidase CheD [K03411; EC 3.5.1.44]
* H3302_15025: chemotaxis protein methyltransferase CheR [K00575; EC 2.1.1.80]
* H3302_15030: methyl-accepting chemotaxis protein [K03406]
* H3302_15035: purine-binding chemotaxis protein CheW [K03408]
* H3302_15040: two-component system, chemotaxis family, sensor kinase CheA [K03407; EC 2.7.13.3]
* H3302_15045: two-component system, chemotaxis family, chemotaxis protein CheY [K03413]
* H3302_16600: aerotaxis receptor [K03776]
* H3302_16890: two-component system, chemotaxis family, chemotaxis protein CheY [K03413]
* H3302_17175: methyl-accepting chemotaxis protein [K03406]
* H3302_17815: methyl-accepting chemotaxis protein [K03406]
* H3302_18130: methyl-accepting chemotaxis protein [K03406]
* H3302_18530: methyl-accepting chemotaxis protein [K03406]
* H3302_18575: methyl-accepting chemotaxis protein [K03406]
* H3302_18600: methyl-accepting chemotaxis protein [K03406]
* H3302_19445: methyl-accepting chemotaxis protein [K03406]

## Compounds on the reference map, across all species
L-Aspartate; Dipeptide; D-Ribose; D-Galactose; Maltose; Serine

## Related pathways
* Flagellar assembly
